Peptidoglycan biosynthesis in Martinezella lusitana

Class: Cell wall biogenesis. Proteins placed by automatic annotation (unreviewed entries).

Member: D-alanine--D-alanine ligase (EC 6.3.2.4). Genes: ddl (GA0061101_103578, A0A1C3UYM1), ddl (GA0061101_106262, A0A1C3VUN3), ddl (GR212_16800, A0A6L9U7B2), ddl (GR212_12610, A0A6L9U7Z2), ddl (GGD46_000941, A0A7X0IME7), ddl (GGD46_002238, A0A7X0MDG4)
  2 D-alanine + ATP = D-alanyl-D-alanine + ADP + phosphate + H(+) [RHEA:11224]
Member: UDP-N-acetylmuramate dehydrogenase (EC 1.3.1.98). Genes: murB (GA0061101_106265, A0A1C3VUF2), murB (GR212_16815, A0A6L9UA99), murB (GGD46_002235, A0A7X0IQ16)
  UDP-N-acetyl-alpha-D-muramate + NADP(+) = UDP-N-acetyl-3-O-(1-carboxyvinyl)-alpha-D-glucosamine + NADPH + H(+) [RHEA:12248]
Member: glutamate racemase (EC 5.1.1.3). Genes: murI (GA0061101_105455, A0A1C3VKU4), murI (GR212_26025, A0A6L9UFV3), murI (GGD46_002512, A0A7X0IR46)
  L-glutamate = D-glutamate [RHEA:12813]
Member: UDP-N-acetylmuramoyl-L-alanine--D-glutamate ligase (EC 6.3.2.9). Genes: murD (GA0061101_106269, A0A1C3VUC8), murD (GR212_16835, A0A6L9UAD2), murD (GGD46_002231, A0A7X0ISP2)
  UDP-N-acetyl-alpha-D-muramoyl-L-alanine + D-glutamate + ATP = UDP-N-acetyl-alpha-D-muramoyl-L-alanyl-D-glutamate + ADP + phosphate + H(+) [RHEA:16429]
Member: UDP-N-acetylglucosamine 1-carboxyvinyltransferase (EC 2.5.1.7). Genes: murA (GA0061101_103574, A0A1C3UYJ4), murA (GA0061101_104138, A0A1C3V3E2), murA (GA0061101_12418, A0A1C3X3D8), murA (GR212_12585, A0A6L9U7J4), murA (GR212_20090, A0A6L9U915), murA (GR212_28340, A0A6L9UH46), murA (GGD46_000945, A0A7X0IME8), murA (GGD46_004700, A0A7X0IUF0), murA (GGD46_005389, A0A7X0MGH2)
  phosphoenolpyruvate + UDP-N-acetyl-alpha-D-glucosamine = UDP-N-acetyl-3-O-(1-carboxyvinyl)-alpha-D-glucosamine + phosphate [RHEA:18681]
Member: UDP-N-acetylmuramate--L-alanine ligase (EC 6.3.2.8). Genes: murC (GA0061101_106266, A0A1C3VUU6), murC (GR212_16820, A0A6L9U5M6), murC (GGD46_002234, A0A7X0IPU4)
  UDP-N-acetyl-alpha-D-muramate + L-alanine + ATP = UDP-N-acetyl-alpha-D-muramoyl-L-alanine + ADP + phosphate + H(+) [RHEA:23372]
Member: UDP-N-acetylmuramoyl-L-alanyl-D-glutamate--2,6-diaminopimelate ligase (EC 6.3.2.13). Genes: murE (GA0061101_106272, A0A1C3VUJ9), murE (GR212_16850, A0A6L9U7C0), murE (GGD46_002228, A0A7X0IQQ4)
  UDP-N-acetyl-alpha-D-muramoyl-L-alanyl-D-glutamate + meso-2,6-diaminopimelate + ATP = UDP-N-acetyl-alpha-D-muramoyl-L-alanyl-gamma-D-glutamyl-meso-2,6-diaminopimelate + ADP + phosphate + H(+) [RHEA:23676]
Member: peptidoglycan glycosyltransferase (EC 2.4.99.28). Genes: GA0061101_101270 (A0A1C3U083), mtgA (GA0061101_102192, A0A1C3UDZ3), GA0061101_108253 (A0A1C3W6R2), GA0061101_12412 (A0A1C3X3F7), GA0061101_12974 (A0A1C3XAD9), GR212_08640 (A0A6L9U1I3), pbpC (GR212_03230, A0A6L9U1R9), mtgA (GR212_14425, A0A6L9U930), GR212_28370 (A0A6L9UC27), GR212_27260 (A0A6L9UGG3), GGD46_000737 (A0A7X0IMK8), GGD46_003147 (A0A7X0IRK1), mtgA (GGD46_002805, A0A7X0IRN7), GGD46_006359 (A0A7X0IXM6), GGD46_005382 (A0A7X0IYG9), GGD46_000399 (A0A7X0MAC9)
  [GlcNAc-(1->4)-Mur2Ac(oyl-L-Ala-gamma-D-Glu-L-Lys-D-Ala-D-Ala)](n)-di-trans,octa-cis-undecaprenyl diphosphate + beta-D-GlcNAc-(1->4)-Mur2Ac(oyl-L-Ala-gamma-D-Glu-L-Lys-D-Ala-D-Ala)-di-trans,octa-cis-undecaprenyl diphosphate = [GlcNAc-(1->4)-Mur2Ac(oyl-L-Ala-gamma-D-Glu-L-Lys-D-Ala-D-Ala)](n+1)-di-trans,octa-cis-undecaprenyl diphosphate + di-trans,octa-cis-undecaprenyl diphosphate + H(+) [RHEA:23708]
Member: UDP-N-acetylmuramoyl-tripeptide--D-alanyl-D-alanine ligase (EC 6.3.2.10). Genes: murF (GA0061101_106271, A0A1C3VUL7), murF (GR212_16845, A0A6L9U9N4), murF (GGD46_002229, A0A7X0IQF0)
  D-alanyl-D-alanine + UDP-N-acetyl-alpha-D-muramoyl-L-alanyl-gamma-D-glutamyl-meso-2,6-diaminopimelate + ATP = UDP-N-acetyl-alpha-D-muramoyl-L-alanyl-gamma-D-glutamyl-meso-2,6-diaminopimeloyl-D-alanyl-D-alanine + ADP + phosphate + H(+) [RHEA:28374]
Member: phospho-N-acetylmuramoyl-pentapeptide-transferase (EC 2.7.8.13). Genes: mraY (GA0061101_106270, A0A1C3VUH7), mraY (GR212_16840, A0A6L9UAV3), mraY (GGD46_002230, A0A7X0IPU2)
  UDP-N-acetyl-alpha-D-muramoyl-L-alanyl-gamma-D-glutamyl-meso-2,6-diaminopimeloyl-D-alanyl-D-alanine + di-trans,octa-cis-undecaprenyl phosphate = di-trans,octa-cis-undecaprenyl diphospho-N-acetyl-alpha-D-muramoyl-L-alanyl-D-glutamyl-meso-2,6-diaminopimeloyl-D-alanyl-D-alanine + UMP [RHEA:28386]
Member: undecaprenyldiphospho-muramoylpentapeptide beta-N-acetylglucosaminyltransferase (EC 2.4.1.227). Genes: murG (GA0061101_106267, A0A1C3VUF6), murG (GR212_16825, A0A6L9U7C6), murG (GGD46_002233, A0A7X0IPU3)
  di-trans,octa-cis-undecaprenyl diphospho-N-acetyl-alpha-D-muramoyl-L-alanyl-D-glutamyl-meso-2,6-diaminopimeloyl-D-alanyl-D-alanine + UDP-N-acetyl-alpha-D-glucosamine = di-trans,octa-cis-undecaprenyl diphospho-[N-acetyl-alpha-D-glucosaminyl-(1->4)]-N-acetyl-alpha-D-muramoyl-L-alanyl-D-glutamyl-meso-2,6-diaminopimeloyl-D-alanyl-D-alanine + UDP + H(+) [RHEA:31227]
Other members. Genes: GA0061101_10176 (A0A1C3TVX9), GA0061101_101342 (A0A1C3U1G4), GA0061101_101341 (A0A1C3U1H2), GA0061101_101584 (A0A1C3U689), GA0061101_101585 (A0A1C3U6P4), GA0061101_1026 (A0A1C3UA42), GA0061101_105301 (A0A1C3VHV8), GA0061101_105516 (A0A1C3VLZ2), GA0061101_10615 (A0A1C3VPT1), GA0061101_106303 (A0A1C3VVH9), murJ (GA0061101_108119, A0A1C3W3N0), GA0061101_11597 (A0A1C3WR86), GA0061101_12930 (A0A1C3X9X3), GR212_00995 (A0A6L9TXS1), GR212_01000 (A0A6L9TZ49), murJ (GR212_02520, A0A6L9U2H0), GR212_09405 (A0A6L9U2L3), GR212_07030 (A0A6L9U512), GR212_08865 (A0A6L9U6B5), GR212_16030 (A0A6L9U6Q1), GR212_12985 (A0A6L9U8S4), GR212_17000 (A0A6L9U9R1), GR212_22450 (A0A6L9UAL6), GR212_27605 (A0A6L9UBD0), GR212_25710 (A0A6L9UBF8), GR212_27600 (A0A6L9UCK8), GR212_21635 (A0A6L9UD24), GR212_29780 (A0A6L9UGJ6), GR212_32065 (A0A6L9UJ79), GGD46_000588 (A0A7X0ILT4), GGD46_000330 (A0A7X0ILZ4), GGD46_000331 (A0A7X0IMA6), GGD46_000691 (A0A7X0IMX3), GGD46_002455 (A0A7X0IQ92), GGD46_002199 (A0A7X0IQC8), GGD46_003003 (A0A7X0IRB5), GGD46_002382 (A0A7X0ISC5), murJ (GGD46_003773, A0A7X0ITI1), GGD46_005756 (A0A7X0IXH1), GGD46_000087 (A0A7X0M9W4), GGD46_000088 (A0A7X0MBG3), GGD46_004118 (A0A7X0MDP4), GGD46_003019 (A0A7X0ME72), GGD46_004267 (A0A7X0MFE9), GGD46_006102 (A0A7X0MFS7)
